A6KAM1
Organism: Rattus norvegicus (translated from human by orthology)
Identifier: A6KAM1

Regulation collected from pathway and interaction resources:
A6K5R6 activates A6KAM1 [TRIP; PMID 19812035]
Prkg1 activates A6KAM1 [SIGNOR, TRIP, iPTMnet; PMID 21402151]
Binding partners, no direction known: A0A0G2KAR4 [HPRD, SPIKE, TRIP; PMID 15757897, 17145710]; Trpc3 [HINT, TRIP; PMID 12032305, 33961781, 12377790, 18502908]